A KEGG organism pathway
Organism: Entomobacter blattae (Prokaryotes > Bacteria > Alphaproteobacteria > Entomobacter)
Derived from the reference map by orthology, which does not show that the pathway is active here.

Reaction sequence 1:
1) Acetyl-CoA <=> Acetyl phosphate. Acetyl-CoA + Orthophosphate <=> CoA + Acetyl phosphate (R00230, EC 2.3.1.8). Catalysed by phosphate acetyltransferase: pta (JGUZn3_01930).
2) Acetyl phosphate <=> Acetate. ATP + Acetate <=> ADP + Acetyl phosphate (R00315, EC 2.7.2.1). Catalysed by acetate kinase: ackA (JGUZn3_15300).

Further reactions:
  Acetyl-CoA => Malonyl-CoA. ATP + Acetyl-CoA + HCO3- <=> ADP + Orthophosphate + Malonyl-CoA (R00742, EC 6.4.1.2). Catalysed by acetyl-CoA carboxylase, biotin carboxylase subunit: accC (JGUZn3_08480); acetyl-CoA carboxylase carboxyl transferase subunit alpha: accA (JGUZn3_23580); acetyl-CoA carboxylase carboxyl transferase subunit beta: accD (JGUZn3_05040); acetyl-CoA carboxylase biotin carboxyl carrier protein: accB (JGUZn3_08470).
  Phosphoenolpyruvate => Oxaloacetate. Orthophosphate + Oxaloacetate <=> H2O + Phosphoenolpyruvate + CO2 (R00345, EC 4.1.1.31). Catalysed by phosphoenolpyruvate carboxylase: ppc (JGUZn3_16380).
  Isocitrate => cis-Aconitate. Isocitrate <=> cis-Aconitate + H2O (R01900, EC 4.2.1.3). Catalysed by aconitate hydratase A / 2-methylisocitrate dehydratase: acn (JGUZn3_04640).
  cis-Aconitate => Citrate. Citrate <=> cis-Aconitate + H2O (R01325, EC 4.2.1.3). Catalysed by aconitate hydratase A / 2-methylisocitrate dehydratase: acn.
  10-Formyltetrahydrofolate => 5,10-Methenyltetrahydrofolate. 5,10-Methenyltetrahydrofolate + H2O <=> 10-Formyltetrahydrofolate + H+ (R01655, EC 3.5.4.9). Catalysed by methylenetetrahydrofolate dehydrogenase (NADP+) / methenyltetrahydrofolate cyclohydrolase: folD (JGUZn3_03940).
  5,10-Methenyltetrahydrofolate => 5,10-Methylenetetrahydrofolate. 5,10-Methylenetetrahydrofolate + NADP+ <=> 5,10-Methenyltetrahydrofolate + NADPH (R01220, EC 1.5.1.5). Catalysed by methylenetetrahydrofolate dehydrogenase (NADP+) / methenyltetrahydrofolate cyclohydrolase: folD.

This pathway is Carbon fixation pathways in prokaryotes - Entomobacter blattae.
KEGG pathway ebla00720
Class: Metabolism > Energy metabolism

Carbon fixation is an important pathway for autotrophs living in various environments. Plants and cyanobacteria fix CO2 as organic compounds using solar energy mainly by the reductive pentose phosphate cycle (also called Calvin cycle, Calvin-Benson cycle, or Calvin-Benson-Bassham cycle). There are, at least, five additional carbon fixation pathways known to exist in autotrophic bacteria and archaea, which differ in reducing compounds, energy source, and oxygen sensitivity of enzymes. (i) The reductive citric acid cycle (Arnon-Buchanan cycle) is found in microaerophiles and anaerobes, such as green sulfur bacteria. In one complete turn of this cycle, four molecules of CO2 are fixed by the enzymes that are sensitive to oxygen, resulting in the production of one molecule of oxaloacetate, which is itself an intermediate of the cycle. (ii) The reductive acetyl-CoA pathway (Wood-Ljungdahl pathway) is found in strictly anaerobic bacteria and archaea (Proteobacteria, Planctomycetes, Spirochaetes, and Euryarchaeota), some of which are methane-forming. A bifunctional enzyme, carbon monoxide dehydrogenase/acetyl-CoA synthase, catalyzes the reactions from CO2 to CO and from CO2 to a methyl group, and then to generate acetyl-CoA. (iii) The 3-hydroxypropionate bicycle is found in some green non-sulphur bacteria of the family Chloroflexaceae. In one complete turn of this bicycle, three molecules of bicarbonate are converted into one molecule of pyruvate. In addition, this bicycle provides the secondary benefit of useful intermediates for biosynthesis: acetyl-CoA, glyoxylate, and succinyl-CoA. (iv) The hydroxypropionate-hydroxybutyrate cycle is found in aerobic Crenarchaeota, Acidianus, Metallosphaera, and Sulfolobales. Some of the intermediates and the carboxylation reactions are the same as in the 3-hydroxypropionate bicycle. One complete turn of this cycle generates two molecules of acetyl-CoA, one of which is reutilized in the the cycle and the other is removed for cell material biosynthesis. (v) The dicarboxylate-hydroxybutyrate cycle was named after its intermediates: succinate (a kind of dicarboxylate) and hydroxybutyrate. This cycle has been found only in Ignicoccus hospitals, a strictly anaerobic hyperthermophilic archaea. Recent genome study suggests that this cycle may exist in Desulfurococcales (to which Ignicoccus belongs) and Thermoproteales (a taxon close to the origin of archaea). The first half of the cycle, from acetyl-CoA to succinate-CoA, corresponds to the reductive citric acid cycle and the latter half of the cycle, from succinate-CoA to two molecules of acetyl-CoA, corresponds to the hydroxypropionate-hydroxybutyrate cycle.

Modules complete in this genome:
  Phosphate acetyltransferase-acetate kinase pathway, acetyl-CoA => acetate (M00579)
